Pathway: Lipopolysaccharide biosynthesis - Limibacterium fermenti
KEGG pathway lfg00540
Organism: Limibacterium fermenti (Prokaryotes > Bacteria > Bacteroidota > Limibacterium)
Projected from a reference pathway through KEGG orthologs, so not all of it need apply to this organism.
Only part of this genome's gene assignments is listed here.
Class: Metabolism > Glycan biosynthesis and metabolism

Lipopolysaccharide (LPS) is the major component of the outer membrane of Gram-negative bacteria consisting of three domains: a hydrophobic anchor called lipid A, a non-repeating core oligosaccharide (OS) and a repetitive glycan polymer called O-antigen or O-polysaccharide (O-PS). The enzymes for the biosynthesis of lipid A are well conserved among Gram-negative bacterial species. The core OS connecting lipid A with O-antigen is divided into inner and outer parts. Five core types, K-12 and R1-R4, are identified in Escherichia coli, with the common inner part composed of Kdo (ketodeoxyoctulosonic acid) and Hep (heptose) residues and the outer part made of various sugar residues. O-antigen is the most variable part used for serotyping of pathogenic Escherichia coli, where about 170 types are known. All three domains are involved in toxicity, pathogenicity, antimicrobial resistance and other activities.

## Reactions
* UDP-N-acetyl-alpha-D-glucosamine => UDP-3-O-(3-hydroxytetradecanoyl)-N-acetylglucosamine. (3R)-3-Hydroxytetradecanoyl-[acyl-carrier protein] + UDP-N-acetyl-alpha-D-glucosamine <=> Acyl-carrier protein + UDP-3-O-(3-hydroxytetradecanoyl)-N-acetylglucosamine (R04567, EC 2.3.1.129). Catalysed by UDP-N-acetylglucosamine acyltransferase: lpxA (ABNK31_15960).
* UDP-3-O-(3-hydroxytetradecanoyl)-D-glucosamine => UDP-2,3-bis(3-hydroxytetradecanoyl)glucosamine. UDP-3-O-(3-hydroxytetradecanoyl)-D-glucosamine + (3R)-3-Hydroxytetradecanoyl-[acyl-carrier protein] <=> UDP-2,3-bis(3-hydroxytetradecanoyl)glucosamine + Acyl-carrier protein (R04550, EC 2.3.1.191). Catalysed by UDP-3-O-[3-hydroxymyristoyl] glucosamine N-acyltransferase: lpxD (ABNK31_00935).
* UDP-2,3-bis(3-hydroxytetradecanoyl)glucosamine + Lipid X => Lipid A disaccharide. UDP-2,3-bis(3-hydroxytetradecanoyl)glucosamine + Lipid X <=> UDP + Lipid A disaccharide (R04606, EC 2.4.1.182). Catalysed by lipid-A-disaccharide synthase: lpxB (ABNK31_13765).
* Lipid A disaccharide => 2,3,2'3'-Tetrakis(3-hydroxytetradecanoyl)-D-glucosaminyl-1,6-beta-D-glucosamine 1,4'-bisphosphate. ATP + Lipid A disaccharide <=> ADP + 2,3,2'3'-Tetrakis(3-hydroxytetradecanoyl)-D-glucosaminyl-1,6-beta-D-glucosamine 1,4'-bisphosphate (R04657, EC 2.7.1.130). Catalysed by tetraacyldisaccharide 4'-kinase: lpxK (ABNK31_13595).
